Pathway: Selenocompound metabolism - Babesia bovis
KEGG pathway bbo00450
Organism: Babesia bovis (Eukaryotes > Protists > Alveolates > Apicomplexans)
Derived from the reference map by orthology, which does not show that the pathway is active here.
Class: Metabolism > Metabolism of other amino acids

Reactions
* L-Selenomethionine => Selenomethionyl-tRNA(Met). ATP + L-Selenomethionine + tRNA(Met) <=> AMP + Diphosphate + Selenomethionyl-tRNA(Met) (R04773, EC 6.1.1.10). Catalysed by methionyl-tRNA synthetase: BBOV_I001970.
* Selenite => Hydrogen selenide. Hydrogen selenide + 3 NADP+ + 3 H2O <=> Selenite + 3 NADPH + 5 H+ (R03596, EC 1.8.1.9). Catalysed by thioredoxin reductase (NADPH): BBOV_I002190.
* Methylselenic acid => Methaneselenol. 2 NADPH + 2 H+ + Methylselenic acid <=> 2 NADP+ + 2 H2O + Methaneselenol (R09372, EC 1.8.1.9). Catalysed by thioredoxin reductase (NADPH): BBOV_I002190.
